AGORA2 Oceanobacillus massiliensis str N diop: genome-scale metabolic model of Oceanobacillus massiliensis str N diop (version 2.01)
AGORA2 reconstructs the metabolism of human-associated microbes: drafts from KBase/ModelSEED refined with the DEMETER pipeline (Heinken et al. 2023, PMID 36658342).

The model has 1244 reactions, 1116 metabolites and 793 genes. Metabolites by compartment: cytoplasm 987, extracellular 129.
Reactions are grouped by the subsystem they have in other AGORA2 strains.

Subsystems (reactions, genes):
- Glycerophospholipid metabolism: 158, 22
- Transport, extracellular: 140, 125
- Exchange/demand reaction: 138, 108
- Fatty acid synthesis: 118, 20
- Cell wall biosynthesis: 62, 26
- Nucleotide interconversion: 58, 35
- Valine, leucine, and isoleucine metabolism: 38, 27
- Arginine and proline metabolism: 25, 24
- Glycolysis/gluconeogenesis: 25, 29
- Folate metabolism: 22, 15
- Pyrimidine synthesis: 22, 19
- Pentose phosphate pathway: 21, 24
- Glycine, serine, alanine, and threonine metabolism: 21, 23
- Citric acid cycle: 19, 14
- Methionine and cysteine metabolism: 19, 18
- Ubiquinone and other terpenoid-quinone biosynthesis: 19, 7
- Peptide metabolism: 18, 2
- Pyruvate metabolism: 16, 23
- Aminosugar metabolism: 13, 17
- Vitamin B2 metabolism: 12, 13
- Histidine metabolism: 12, 14
- Purine catabolism: 11, 12
- Purine synthesis: 11, 12
- Respiration: 11, 29
- Phenylalanine metabolism: 11, 11
- Vitamin B12 metabolism: 10, 1
- Starch and sucrose metabolism: 10, 7
- Pyrimidine catabolism: 10, 4
- NAD metabolism: 10, 8
- Glutamate metabolism: 9, 10
- Tryptophan metabolism: 9, 11
- CoA synthesis: 9, 8
- Alanine and aspartate metabolism: 9, 11
- Heme synthesis: 9, 9
- Glyoxylate and dicarboxylate metabolism: 9, 6
- Fatty acid oxidation: 8, 8
- Thiamine metabolism: 8, 8
- Vitamin B6 metabolism: 7, 7
- Butanoate metabolism: 7, 11
- Fructose and mannose metabolism: 7, 9
- Propanoate metabolism: 6, 10
- Lysine metabolism: 6, 5
- Galactose metabolism: 6, 10
- Urea cycle: 5, 5
- Terpenoid backbone biosynthesis: 5, 4
- Cholesterol metabolism: 5, 5
- Squalene and cholesterol synthesis: 5, 6
- Unassigned: 5, 3
- Glutathione metabolism: 4, 3
- Beta-alanine metabolism: 4, 3
- Nucleotide salvage pathway: 4, 5
- Tetrahydrobiopterin metabolism: 4, 4
- Inositol phosphate metabolism: 4, 2
- Tyrosine metabolism: 4, 7
- Sulfur metabolism: 3, 8
- ROS detoxification: 3, 12
- Aminobenzoate degradation: 2, 3
- Methane metabolism: 2, 3
- Pentose and glucuronate interconversions: 2, 6
- Porphyrin and chlorophyll metabolism: 2, 1
- tRNA Charging: 2, 2
- Carbon fixation pathways in prokaryotes: 1, 4
- Biotin metabolism: 1, 4
- Others: 1, 1
- Miscellaneous: 1, 1
- Biosynthesis of siderophore group nonribosomal peptides: 1, 1
- Oxidative phosphorylation: 1, 2
- Plant polysaccharide degradation: 1, 1
- Lipoate metabolism: 1, 2
- Selenoamino acid metabolism: 1, 1
- Reactions with no subsystem: 1, 0